IMP biosynthesis via salvage pathway in Jannaschia seosinensis

Class: Purine metabolism. Proteins placed by automatic annotation (unreviewed entries).

Sub-pathway: IMP from hypoxanthine
Step 1 of 1: hypoxanthine phosphoribosyltransferase (EC 2.4.2.8). Genes: hpt (JSE7799_03160, A0A0M7BEB9)
  GMP + diphosphate = guanine + 5-phospho-alpha-D-ribose 1-diphosphate [RHEA:25424]
  IMP + diphosphate = hypoxanthine + 5-phospho-alpha-D-ribose 1-diphosphate [RHEA:17973]
